Carbohydrate-active enzymes of one genome, by CAZy family (locus or protein name [GenBank protein]).
Glycoside Hydrolases (GH) in 4 proteins; GlycosylTransferases (GT) in 28 proteins; Carbohydrate Esterases (CE) in 1 proteins; Carbohydrate-Binding Modules (CBM) in 1 proteins

GH23
  HPF72_0709 [BAW62559.1]
GH23+CBM50
  HPF72_1541 [BAW63393.1]
GH24
  HPF72_0371 (fragment) [BAW62219.1]
GH33
  HPF72_0588 [BAW62437.1]
GT2
  HPF72_0139 [BAW61987.1]
GT4
  HPF72_0989 (CapJ) [BAW62841.1]
GT8
  HPF72_0242 [BAW62090.1]
  HPF72_1321 [BAW63173.1]
  HPF72_1059 [BAW62911.1]
  HPF72_1058 [BAW62910.1]
  HPF72_0190 [BAW62038.1]
GT9
  HPF72_1142 [BAW62993.1]
  HPF72_0486 [BAW62335.1]
  HPF72_1231 [BAW63082.1]
  HPF72_0313 (WaaC) [BAW62161.1]
GT10
  HPF72_0703 (fragment) [BAW62553.1]
  HPF72_1030 [BAW62882.1]
GT11
  HPF72_0148 (fragment) [BAW61996.1]
  HPF72_0147 (fragment) [BAW61995.1]
GT19
  HPF72_0871 [BAW62723.1]
GT25
  HPF72_0626 [BAW62475.1]
  HPF72_0810 [BAW62661.1]
  HPF72_0627 (fragment) [BAW62476.1]
  HPF72_0832 [BAW62683.1]
GT28
  HPF72_1107 (MurG) [BAW62959.1]
GT30
  HPF72_0954 [BAW62806.1]
GT51
  HPF72_0606 [BAW62455.1]
GT82
  HPF72_0252 [BAW62100.1]
GT119
  HPF72_0746 (MreB) [BAW62596.1]
  HPF72_1529 [BAW63381.1]
GT121
  HPF72_0438 [BAW62287.1]
GTnc
  HPF72_0359 (fragment) [BAW62207.1]
CE11
  HPF72_0425 (LpxC) [BAW62273.1]

The entry described above is Helicobacter pylori F72.